2487074.3 (emmamglass/ProbioticsAndWomensHealth): Fructose and mannose metabolism
Organism: Kaistella daneshvariae
5 reactions and 8 genes.
The model file names no subsystems; reactions are grouped by the subsystem or pathway that their identifiers have in BiGG, VMH, KEGG or MetaCyc, so a group may be only a fragment of its pathway.
Gene identifiers with a prefix, such as pcay:FRD00_24375, appear to be sequence matches in KEGG and can belong to other species.

1. D-Fructose 1-phosphate D-glyceraldehyde-3-phosphate-lyase, EC 4.1.2.13
   D-fructose-1-phosphate <=> D-Glyceraldehyde + Glycerone-phosphate  (cytosol)
   Genes: ctak:4412677_01535

2. D-Allose-6-Phosphate Aldose-Ketose-Isomerase, EC 5.3.1.-
   D-Allose 6-phosphate <=> Allulose 6-phosphate  (cytosol)
   Genes: pcay:FRD00_24375 or cih:ATE47_17060

3. Mannose-1-Phosphate Guanylyltransferase, EC 2.7.7.13
   D-Mannose1-phosphate + GTP => PPi + GDP-mannose  (cytosol)
   Genes: fba:FIC_02521 or wvi:Weevi_1896 or ful:C4N20_04100

4. D-Mannose 6-phosphate 1,6-phosphomutase, EC 5.4.2.8
   D-Mannose1-phosphate <=> D-mannose-6-phosphate  (cytosol)
   Genes: chrs:EAG08_11405

5. D-mannose-6-phosphate aldose-ketose-isomerase, EC 5.3.1.8
   D-mannose-6-phosphate <=> 6-O-phosphonato-beta-D-fructofuranose  (cytosol)
   Genes: cih:ATE47_13735